Pathway: Base excision repair - Neisseria arctica
KEGG pathway naw03410
Organism: Neisseria arctica (Prokaryotes > Bacteria > Betaproteobacteria > Neisseria)
Projected from a reference pathway through KEGG orthologs, so not all of it need apply to this organism.
Class: Genetic Information Processing > Replication and repair

Base excision repair (BER) is the predominant DNA damage repair pathway for the processing of small base lesions, derived from oxidation and alkylation damages. BER is normally defined as DNA repair initiated by lesion-specific DNA glycosylases and completed by either of the two sub-pathways: short-patch BER where only one nucleotide is replaced and long-patch BER where 2-13 nucleotides are replaced. Each sub-pathway of BER relies on the formation of protein complexes that assemble at the site of the DNA lesion and facilitate repair in a coordinated fashion. This process of complex formation appears to provide an increase in specificity and efficiency to the BER pathway, thereby facilitating the maintenance of genome integrity by preventing the accumulation of highly toxic repair intermediates.

Genes
nth (LVJ86_02930): endonuclease III [K10773; EC 3.2.2.-, 4.2.99.18]
ung (LVJ86_05205): uracil-DNA glycosylase [K03648; EC 3.2.2.27]
mutY (LVJ86_06755): A/G-specific adenine glycosylase [K03575; EC 3.2.2.31]
mutM (LVJ86_08235): bifunctional DNA-formamidopyrimidine glycosylase/DNA-(apurinic or apyrimidinic site) lyase [K10563; EC 3.2.2.23, 4.2.99.18]
LVJ86_09155: DNA-3-methyladenine glycosylase I [K01246; EC 3.2.2.20]
LVJ86_08815: uracil-DNA glycosylase [K21929; EC 3.2.2.27]
xth (LVJ86_01600): exodeoxyribonuclease III [K01142; EC 3.1.11.2]
LVJ86_02535: exodeoxyribonuclease III [K01142; EC 3.1.11.2]
polA (LVJ86_00210): DNA polymerase I [K02335; EC 2.7.7.7]
recJ (LVJ86_00430): single-stranded-DNA-specific exonuclease RecJ [K07462; EC 3.1.-.-]
ligA (LVJ86_03925): NAD-dependent DNA ligase LigA [K01972; EC 6.5.1.2]
